NAD(+) biosynthesis in Thermosinus carboxydivorans Nor1

Class: Cofactor biosynthesis. Proteins placed by automatic annotation (unreviewed entries).

Sub-pathway: nicotinate D-ribonucleotide from nicotinate
Step 1 of 1: nicotinate phosphoribosyltransferase (EC 6.3.4.21); nicotinate-nucleotide diphosphorylase (carboxylating) (EC 2.4.2.19). Genes: TcarDRAFT_2156 (A1HN57)
  5-phospho-alpha-D-ribose 1-diphosphate + nicotinate + ATP + H2O = nicotinate beta-D-ribonucleotide + ADP + phosphate + diphosphate [RHEA:36163]
  nicotinate beta-D-ribonucleotide + CO2 + diphosphate = quinolinate + 5-phospho-alpha-D-ribose 1-diphosphate + 2 H(+) [RHEA:12733]

Sub-pathway: deamido-NAD(+) from nicotinate D-ribonucleotide
Step 1 of 1: nicotinate-nucleotide adenylyltransferase (EC 2.7.7.18). Genes: nadD (TcarDRAFT_1634, A1HNX9)
  nicotinate beta-D-ribonucleotide + ATP + H(+) = deamido-NAD(+) + diphosphate [RHEA:22860]

Sub-pathway: NAD(+) from deamido-NAD(+) (L-Gln route)
Step 1 of 1: NAD(+) synthase (glutamine-hydrolyzing) (EC 6.3.5.1). Genes: TcarDRAFT_0644 (A1HS71)
  deamido-NAD(+) + L-glutamine + ATP + H2O = L-glutamate + AMP + diphosphate + NAD(+) + H(+) [RHEA:24384]
